Fatty acid beta-oxidation in Batrachochytrium dendrobatidis JAM81

Class: Lipid metabolism. Proteins placed by automatic annotation (unreviewed entries).

Member: enoyl-CoA hydratase 2 (EC 4.2.1.119); (3R)-hydroxyacyl-CoA dehydrogenase (EC 1.1.1.n12). Genes: BATDEDRAFT_86773 (F4NYL2)
  a (3R)-3-hydroxyacyl-CoA = a (2E)-enoyl-CoA + H2O [RHEA:26526]
  a (3R)-3-hydroxyacyl-CoA + NAD(+) = a 3-oxoacyl-CoA + NADH + H(+) [RHEA:32711]
Other members. Genes: BATDEDRAFT_24638 (F4P1Y6)
